Organism: Actinomadura rubrisoli. Proteins placed by automatic annotation (unreviewed entries).

Member: 3-hydroxyacyl-CoA dehydrogenase (EC 1.1.1.35). Genes: E1298_07215 (A0A4R5C8C2)
  a (3S)-3-hydroxyacyl-CoA + NAD(+) = a 3-oxoacyl-CoA + NADH + H(+) [RHEA:22432]

Pathway: fatty acid beta-oxidation (lipid metabolism) in Actinomadura rubrisoli.
